# Aminoacyl-tRNA biosynthesis - Candidatus Wolbachia massiliensis
KEGG pathway wms00970
Organism: Candidatus Wolbachia massiliensis (Prokaryotes > Bacteria > Alphaproteobacteria > Wolbachia)
Genes are placed on KEGG's reference pathway by orthology. The organism may not use every step.
Only part of this genome's gene assignments is listed here.
Class: Genetic Information Processing > Translation

Reactions:
* L-Alanine => L-Alanyl-tRNA. ATP + L-Alanine + tRNA(Ala) <=> AMP + Diphosphate + L-Alanyl-tRNA (R03038, EC 6.1.1.7). Catalysed by alanyl-tRNA synthetase: alaS (ID128_05870).
* L-Asparaginyl-tRNA(Asn) => L-Aspartyl-tRNA(Asn). L-Asparaginyl-tRNA(Asn) + L-Glutamate + Orthophosphate + ADP <=> L-Aspartyl-tRNA(Asn) + L-Glutamine + ATP + H2O (R04212, EC 6.3.5.6). Catalysed by aspartyl-tRNA(Asn)/glutamyl-tRNA(Gln) amidotransferase subunit A: gatA (ID128_02020); aspartyl-tRNA(Asn)/glutamyl-tRNA(Gln) amidotransferase subunit B: gatB (ID128_05160).
* Glutaminyl-tRNA => L-Glutamyl-tRNA(Gln). Glutaminyl-tRNA + L-Glutamate + Orthophosphate + ADP <=> L-Glutamyl-tRNA(Gln) + L-Glutamine + ATP + H2O (R03905, EC 6.3.5.7). Catalysed by aspartyl-tRNA(Asn)/glutamyl-tRNA(Gln) amidotransferase subunit A: gatA; aspartyl-tRNA(Asn)/glutamyl-tRNA(Gln) amidotransferase subunit B: gatB.
* L-Methionine => L-Methionyl-tRNA. ATP + L-Methionine + tRNA(Met) <=> AMP + Diphosphate + L-Methionyl-tRNA (R03659, EC 6.1.1.10). Catalysed by methionyl-tRNA synthetase: ID128_04365.
* L-Phenylalanine => L-Phenylalanyl-tRNA(Phe). ATP + L-Phenylalanine + tRNA(Phe) <=> AMP + Diphosphate + L-Phenylalanyl-tRNA(Phe) (R03660, EC 6.1.1.20). Catalysed by phenylalanyl-tRNA synthetase alpha chain: pheS (ID128_01480).
* L-Proline => L-Prolyl-tRNA(Pro). ATP + L-Proline + tRNA(Pro) <=> AMP + Diphosphate + L-Prolyl-tRNA(Pro) (R03661, EC 6.1.1.15). Catalysed by prolyl-tRNA synthetase: ID128_02055.
* L-Serine => L-Seryl-tRNA(Ser). ATP + L-Serine + tRNA(Ser) <=> AMP + Diphosphate + L-Seryl-tRNA(Ser) (R03662, EC 6.1.1.11). Catalysed by seryl-tRNA synthetase: serS (ID128_03580).
* L-Threonine => L-Threonyl-tRNA(Thr). ATP + L-Threonine + tRNA(Thr) <=> AMP + Diphosphate + L-Threonyl-tRNA(Thr) (R03663, EC 6.1.1.3). Catalysed by threonyl-tRNA synthetase: thrS (ID128_03705).
* L-Tryptophan => L-Tryptophanyl-tRNA(Trp). ATP + L-Tryptophan + tRNA(Trp) <=> AMP + Diphosphate + L-Tryptophanyl-tRNA(Trp) (R03664, EC 6.1.1.2). Catalysed by tryptophanyl-tRNA synthetase: trpS (ID128_05865).
* L-Valine => L-Valyl-tRNA(Val). ATP + L-Valine + tRNA(Val) <=> AMP + Diphosphate + L-Valyl-tRNA(Val) (R03665, EC 6.1.1.9). Catalysed by valyl-tRNA synthetase: ID128_05550.
* L-Aspartate => L-Aspartyl-tRNA(Asp). tRNA(Asp) + L-Aspartate + ATP <=> L-Aspartyl-tRNA(Asp) + Diphosphate + AMP (R05577, EC 6.1.1.12). Catalysed by aspartyl-tRNA synthetase: aspS (ID128_01420).
* L-Serine => L-Seryl-tRNA(Sec). ATP + L-Serine + tRNA(Sec) <=> AMP + Diphosphate + L-Seryl-tRNA(Sec) (R08218, EC 6.1.1.11). Catalysed by seryl-tRNA synthetase: serS.
